Organism: Rattus norvegicus (translated from human by orthology)

Regulation collected from pathway and interaction resources:
1. Irf3 activates [this gene product] [HINT, KEGG; PMID 11303025, 14668346, 19349300]
2. Irf7 activates [this gene product] [HINT, Wang; PMID 14668346, 19349300]
3. Il2 (Interleukin-2) activates [this gene product] [HPRD, Wang; PMID 3262520]
4. Signalling regulators without a cited paper, each activates [this gene product]: A0A0G2KAR4, A0A8I6AM21, A6HQE4, A6I2Q1, A6I3I7, Cyrib, F7FAC1, Fos, Ifnb1, Ifng, Ifnl1, Ifnl3, Il4, Jun, Lbr, Mas1, Myom2, Rela [Wang]; Nfkb1 [KEGG, Wang]
5. Signalling regulators without a cited paper, each inhibits [this gene product]: A0A8I6GI01, A6HL40, A6K4I9, Map2k1, Prdm1 [Wang]
6. Signalling regulators without a cited paper, each acts on [this gene product]: Rps6ka5, Rps6kb1 [PhosphoPoint]
7. Irf1 induces transcription of [this gene product] [CytReg, ExTRI, GEREDB, TFe, TRRUST, DoRothEA confidence A; PMID 10321737, 10358173, 10406469, 11473119, 12077266, 12466898, 1371248, 14581002, 15699120, 15722233, 1614874, 1712401, 17617740, 17785777, 19929594, 23542606, 23670564, 2475256, 27012395, 2911367, 7507207, 7559730, 7606736, 7687740, 7957048, 8004672, 8052267, 8062214, 8621447, 8805641, 9078371, 9315689, 9446577, 9625761, 9707562, 9786932, 9831185]
8. Irf3 induces transcription of [this gene product] [CytReg, ExTRI, KEGG, TRRUST, DoRothEA confidence A; PMID 10048763, 10692430, 10933732, 10938111, 11162841, 11303025, 11473119, 11846978, 11884139, 12242290, 12821121, 12829834, 15331713, 15741273, 16380379, 16641293, 17785777, 18539711, 18851954, 19193793, 19349300, 20047764, 20638368, 21795596, 22593165, 23028052, 24185615, 24278020, 24535579, 27012395, 8524823, 9446577, 9707562, 9786932, 9877175, 9891032]
9. Irf7 induces transcription of [this gene product] [CytReg, ExTRI, GEREDB, KEGG, NTNU.Curated, SIGNOR, TRRUST, DoRothEA confidence A; PMID 10692430, 10933732, 10938111, 11162841, 11303025, 11473119, 11884139, 12077266, 12138184, 12242290, 15265881, 15699120, 16014964, 16175599, 16251417, 16380379, 16612387, 17236232, 17702615, 17785777, 19349300, 19557165, 19798431, 21670437, 21940674, 24185615, 27012395, 9786932, 9877175]
10. Irf2 induces transcription of [this gene product] [CytReg, ExTRI; PMID 10321737, 10454342, 1712401, 17202361, 2475256, 7507207, 7559730, 7687740, 8004672, 8062214, 8805641, 9268360, 9625761]
11. Irf5 induces transcription of [this gene product] [CytReg, ExTRI, GOA, KEGG, TRRUST, DoRothEA confidence D; PMID 11303025, 12138184, 12600985, 15805103, 17301153, 18332133, 18824541, 20935208, 21133648]
12. A0A8I6AJP7 induces transcription of [this gene product] [CytReg, ExTRI; PMID 10590072, 17702615, 17785777, 18055870, 7678054]
13. Rela induces transcription of [this gene product] [ExTRI, KEGG, TRRUST, DoRothEA confidence A; PMID 15331713, 7957928, 8035474, 9446577]
14. Nfkb1 induces transcription of [this gene product] [ExTRI, HOCOMOCO, KEGG, TRRUST, DoRothEA confidence C; PMID 15331713, 7957928, 8035474]
15. F7EYG9 induces transcription of [this gene product] [ExTRI, NTNU.Curated, TRRUST, DoRothEA confidence D; PMID 15827155, 22280068]
16. A6HJD2 induces transcription of [this gene product] [TRRUST; PMID 17374731]
17. Creb1 (Cyclic AMP-responsive element-binding protein 1) induces transcription of [this gene product] [ExTRI, NTNU.Curated; PMID 16380379]
18. Elf4 induces transcription of [this gene product] [CytReg; PMID 24185615]
19. Hdac3 represses transcription of [this gene product] [TRRUST; PMID 22685561]
20. Mafb (Transcription factor MafB) induces transcription of [this gene product] [CytReg; PMID 20581830]
21. Myc (Myc proto-oncogene protein) represses transcription of [this gene product] [TRRUST, DoRothEA confidence D; PMID 16270532]
22. Pitx1 (Pituitary homeobox 1) inhibits (majority of sources) or activates [this gene product] [CytReg, ExTRI, TRRUST, DoRothEA confidence D; PMID 12242290]

Target: LOC120103158
Identifier: A0A8I6AN84